Organism: Amycolatopsis camponoti. Proteins placed by automatic annotation (unreviewed entries).

Sub-pathway: FAD from FMN
Step 1 of 1: FAD synthase (EC 2.7.7.2); riboflavin kinase (EC 2.7.1.26). Genes: AA23TX_05960 (A0A6I8M0L0)
  FMN + ATP + H(+) = FAD + diphosphate [RHEA:17237]
  riboflavin + ATP = FMN + ADP + H(+) [RHEA:14357]

Pathway: FAD biosynthesis (cofactor biosynthesis) in Amycolatopsis camponoti.
